CTP biosynthesis via de novo pathway in Marivirga sericea

Class: Pyrimidine metabolism. Proteins placed by automatic annotation (unreviewed entries).

Sub-pathway: UDP from UMP (UMPK route)
Step 1 of 1: UMP kinase (EC 2.7.4.22). Genes: pyrH (SAMN05661096_03184, A0A1X7KW45)
  UMP + ATP = UDP + ADP [RHEA:24400]

Sub-pathway: CTP from UDP
Step 2 of 2: CTP synthase (glutamine hydrolyzing) (EC 6.3.4.2). Genes: pyrG (SAMN05661096_00776, A0A1X7IMC8)
  UTP + L-glutamine + ATP + H2O = CTP + L-glutamate + ADP + phosphate + 2 H(+) [RHEA:26426]
  UTP + NH4(+) + ATP = CTP + ADP + phosphate + 2 H(+) [RHEA:16597]
  L-glutamine + H2O = L-glutamate + NH4(+) [RHEA:15889]
